A KEGG organism pathway
Organism: Anopheles marshallii (Eukaryotes > Animals > Insects > Diptera)
Genes are placed on KEGG's reference pathway by orthology. The organism may not use every step.
Only part of this genome's gene assignments is listed here.

## Reactions
- L-Cysteine => 3-Sulfino-L-alanine. L-Cysteine + Oxygen <=> 3-Sulfino-L-alanine (R00893, EC 1.13.11.20). Catalysed by cysteine dioxygenase: 128712223.
- L-Cysteate => Taurine. L-Cysteate <=> Taurine + CO2 (R01682, EC 4.1.1.15). Catalysed by glutamate decarboxylase: Gad1 (128716053).
- Taurine => 5-L-Glutamyl-taurine. (5-L-Glutamyl)-peptide + Taurine <=> Peptide + 5-L-Glutamyl-taurine (R01687, EC 2.3.2.2). Catalysed by gamma-glutamyltranspeptidase / glutathione hydrolase / leukotriene-C4 hydrolase: 128712605.
- 3-Sulfino-L-alanine => Hypotaurine. 3-Sulfino-L-alanine <=> Hypotaurine + CO2 (R02466, EC 4.1.1.15). Catalysed by glutamate decarboxylase: Gad1.
- Cysteamine => Hypotaurine. Cysteamine + Oxygen <=> Hypotaurine (R02467, EC 1.13.11.19). Catalysed by cysteamine dioxygenase: 128714911.

This pathway is Taurine and hypotaurine metabolism - Anopheles marshallii.
KEGG pathway amrs00430
Class: Metabolism > Metabolism of other amino acids
